isoprene biosynthesis II (engineered) in Fistulifera solaris
Subsystem of phaeogem Fistulifera solaris, a genome-scale metabolic model of Fistulifera solaris. It holds 7 reactions and 21 genes.

1. hydroxymethylglutaryl-CoA reductase (NADPH)
   2 NADP+ + coenzyme A + (R)-mevalonate <-> 2 H+ + 2 NADPH + (S)-3-hydroxy-3-methylglutaryl-CoA  (cytosol)
   Genes: FisN_7Hh284 and FisN_7Lh284

2. hydroxymethylglutaryl-CoA synthase
   acetoacetyl-CoA + H2O + acetyl-CoA <-> H+ + coenzyme A + (S)-3-hydroxy-3-methylglutaryl-CoA  (cytosol)
   Genes: FisN_16Hu006

3. acetyl-CoA acyltransferase 2
   2 acetyl-CoA <-> acetoacetyl-CoA + coenzyme A  (cytosol)
   Genes: (FisN_20Hh178 and FisN_20Lh178) or (FisN_26Hh168 and FisN_26Lh168) or (FisN_21Hh275 and FisN_21Lh275) or (FisN_10Hh167 and FisN_10Lh167)

4. mevalonate kinase
   (R)-mevalonate + ATP <-> H+ + (R)-5-phosphomevalonate + ADP  (cytosol)
   Genes: FisN_29Lh065 and FisN_29Hh065

5. phosphomevalonate kinase
   (R)-5-phosphomevalonate + ATP <-> (R)-mevalonate diphosphate + ADP  (cytosol)
   Genes: FisN_1Hh401 and FisN_1Lh401

6. diphosphomevalonate decarboxylase
   (R)-mevalonate diphosphate + ATP -> 3-methylbut-3-en-1-yl diphosphate + CO2 + ADP + phosphate  (cytosol)
   Genes: (FisN_20Lh042 and FisN_20Hh042) or (FisN_10Lh281 and FisN_10Hh281)

7. Isopentenyl-diphosphate delta3-delta2-isomerase
   3-methylbut-3-en-1-yl diphosphate <-> prenyl diphosphate  (cytosol)
   Genes: FisN_21Lh247 and FisN_21Hh247